AGORA2 Enterococcus faecalis ERR2221234: Exchange/demand reaction
Organism: Enterococcus faecalis ERR2221234
166 reactions and 117 genes.

1. Demand for ATP, Cytosolic (DM_atp_c_)
   ATP + Water => ADP + proton + hydrogenphosphate  (cytosol)
   MetaNetX MNXR892

2. DNA replication (dreplication)
   => DNA replication  (cytosol)
   Genes: ERR2221234.contigs.RAST.CDS.881 and unknown gene and ERR2221234.contigs.RAST.CDS.2042 and ERR2221234.contigs.RAST.CDS.2053 and ERR2221234.contigs.RAST.CDS.1238 and ERR2221234.contigs.RAST.CDS.2041 and unknown gene and ERR2221234.contigs.RAST.CDS.2776 and ERR2221234.contigs.RAST.CDS.1275 and (ERR2221234.contigs.RAST.CDS.388 or ERR2221234.contigs.RAST.CDS.2005 or ERR2221234.contigs.RAST.CDS.268) and ERR2221234.contigs.RAST.CDS.1884 and ERR2221234.contigs.RAST.CDS.2250 and ERR2221234.contigs.RAST.CDS.382 and ERR2221234.contigs.RAST.CDS.2121 and ERR2221234.contigs.RAST.CDS.2231 and ERR2221234.contigs.RAST.CDS.2120 and ERR2221234.contigs.RAST.CDS.385 and ERR2221234.contigs.RAST.CDS.386 and ERR2221234.contigs.RAST.CDS.506 and ERR2221234.contigs.RAST.CDS.381 and (ERR2221234.contigs.RAST.CDS.1572 or ERR2221234.contigs.RAST.CDS.742) and ERR2221234.contigs.RAST.CDS.2152 and ERR2221234.contigs.RAST.CDS.1274

3. Protein biosynthesis (pbiosynthesis)
   => Protein biosynthesis  (cytosol)
   Genes: ERR2221234.contigs.RAST.CDS.1921 and ERR2221234.contigs.RAST.CDS.515 and ERR2221234.contigs.RAST.CDS.651 and ERR2221234.contigs.RAST.CDS.387 and ERR2221234.contigs.RAST.CDS.1079 and ERR2221234.contigs.RAST.CDS.1675 and ERR2221234.contigs.RAST.CDS.1200 and ERR2221234.contigs.RAST.CDS.1922 and ERR2221234.contigs.RAST.CDS.1092 and ERR2221234.contigs.RAST.CDS.243 and ERR2221234.contigs.RAST.CDS.1102 and ERR2221234.contigs.RAST.CDS.1412 and ERR2221234.contigs.RAST.CDS.1094 and ERR2221234.contigs.RAST.CDS.508 and ERR2221234.contigs.RAST.CDS.1095 and (ERR2221234.contigs.RAST.CDS.289 or ERR2221234.contigs.RAST.CDS.245 or ERR2221234.contigs.RAST.CDS.2199) and (ERR2221234.contigs.RAST.CDS.2412 or ERR2221234.contigs.RAST.CDS.1361) and ERR2221234.contigs.RAST.CDS.2736 and ERR2221234.contigs.RAST.CDS.1234 and ERR2221234.contigs.RAST.CDS.1088 and ERR2221234.contigs.RAST.CDS.2673 and ERR2221234.contigs.RAST.CDS.1072 and ERR2221234.contigs.RAST.CDS.1042 and ERR2221234.contigs.RAST.CDS.1090 and ERR2221234.contigs.RAST.CDS.1466 and ERR2221234.contigs.RAST.CDS.1037 and ERR2221234.contigs.RAST.CDS.1093 and ERR2221234.contigs.RAST.CDS.1081 and ERR2221234.contigs.RAST.CDS.653 and ERR2221234.contigs.RAST.CDS.1863 and ERR2221234.contigs.RAST.CDS.1069 and ERR2221234.contigs.RAST.CDS.1091 and ERR2221234.contigs.RAST.CDS.308 and ERR2221234.contigs.RAST.CDS.1086 and ERR2221234.contigs.RAST.CDS.1913 and ERR2221234.contigs.RAST.CDS.418 and ERR2221234.contigs.RAST.CDS.1084 and ERR2221234.contigs.RAST.CDS.2371 and ERR2221234.contigs.RAST.CDS.1271 and ERR2221234.contigs.RAST.CDS.2185 and ERR2221234.contigs.RAST.CDS.1272 and ERR2221234.contigs.RAST.CDS.1103 and ERR2221234.contigs.RAST.CDS.2186 and ERR2221234.contigs.RAST.CDS.1071 and ERR2221234.contigs.RAST.CDS.1077 and ERR2221234.contigs.RAST.CDS.1270 and ERR2221234.contigs.RAST.CDS.709 and ERR2221234.contigs.RAST.CDS.1085 and ERR2221234.contigs.RAST.CDS.2672 and ERR2221234.contigs.RAST.CDS.1078 and unknown gene and ERR2221234.contigs.RAST.CDS.1198 and ERR2221234.contigs.RAST.CDS.1928 and ERR2221234.contigs.RAST.CDS.2187 and ERR2221234.contigs.RAST.CDS.1073 and ERR2221234.contigs.RAST.CDS.389 and ERR2221234.contigs.RAST.CDS.2340 and ERR2221234.contigs.RAST.CDS.309 and ERR2221234.contigs.RAST.CDS.710 and (ERR2221234.contigs.RAST.CDS.288 or ERR2221234.contigs.RAST.CDS.1083) and ERR2221234.contigs.RAST.CDS.1080 and (ERR2221234.contigs.RAST.CDS.1711 or ERR2221234.contigs.RAST.CDS.1968) and ERR2221234.contigs.RAST.CDS.391 and ERR2221234.contigs.RAST.CDS.1089 and ERR2221234.contigs.RAST.CDS.2345 and ERR2221234.contigs.RAST.CDS.380 and ERR2221234.contigs.RAST.CDS.1411 and ERR2221234.contigs.RAST.CDS.1887 and ERR2221234.contigs.RAST.CDS.617 and ERR2221234.contigs.RAST.CDS.1097 and ERR2221234.contigs.RAST.CDS.1082 and ERR2221234.contigs.RAST.CDS.1953 and ERR2221234.contigs.RAST.CDS.1096 and (ERR2221234.contigs.RAST.CDS.1149 or ERR2221234.contigs.RAST.CDS.175) and ERR2221234.contigs.RAST.CDS.695 and ERR2221234.contigs.RAST.CDS.1087 and ERR2221234.contigs.RAST.CDS.559

4. RNA transcription (rtranscription)
   => RNA transcription  (cytosol)
   Genes: ERR2221234.contigs.RAST.CDS.314 and unknown gene and ERR2221234.contigs.RAST.CDS.882 and ERR2221234.contigs.RAST.CDS.2735 and ERR2221234.contigs.RAST.CDS.2775 and unknown gene and ERR2221234.contigs.RAST.CDS.1070 and ERR2221234.contigs.RAST.CDS.1562 and ERR2221234.contigs.RAST.CDS.379 and ERR2221234.contigs.RAST.CDS.2060 and ERR2221234.contigs.RAST.CDS.315 and ERR2221234.contigs.RAST.CDS.1489 and ERR2221234.contigs.RAST.CDS.1488

Boundary reactions, cytosol, leaves the system: 2-(Hydroxymethyl)phenol; 4-Hydroxy-benzyl alcohol; 5-deoxyribose; 5-Methylthio-D-ribose; glycolaldehyde; Hydroquinone; KDO(2)-lipid IV(A) with laurate; teichuronic acid (GlcA + GalNac, 45 repeating unit).

Boundary reactions, cytosol, both ways: 4,5-dihydroxy-2,3-pentanedione; Produced biomass; Peptidoglycan polymer (n-1 subunits).

Boundary reactions, extracellular space, both ways: 1,5-Diaminopentane; meso-2,6-Diaminoheptanedioate; 2-Oxobutanoate; 4-Aminobenzoate; 5-Methyltetrahydrofolate; Acetate; Acetaldehyde; N-acetyl-D-glucosamine; (R)-Acetoin; Adenine; Adenosine; Adenosylcobalamin; L-alanine; L-alanyl-L-aspartate; L-alanyl-L-glutamine; L-alanyl-L-glutamate; L-alanylglycine; L-alanyl-L-histidine; L-alanyl-L-leucine; L-alanyl-L-threonine; Allantoin; L-arabinose; Arbutin; L-arginine; Arsenobetaine; L-asparagine; L-aspartate; Biotin; calcium(2+); Cob(I)alamin; Cob(II)alamin; Cadmium; cellobiose; L-cysteinylglycine; Choline; Choline sulfate; Citrate; Chloride; Carbon dioxide; Co2+; L-Carnitine; cytosine; crotonobetaine; Cu2+; L-cysteine; 2-deoxy-D-ribose; Ethanolamine; Ethanol; Fe2+; Fe3+; Ferrichrome; Folate; Formate; D-Fructose; D-Galactose; galactitol; D-Glucosamine; gamma-butyrobetaine; D-glucose; D-gluconate; L-glutamine; L-glutamate; Glycine; Glycyl-L-asparagine; Glycyl-L-aspartate; glycine betaine; Glycerol; Gly-Cys; Glycyl-L-glutamine; Glycyl-L-glutamate; Glycylleucine; Glycyl-L-methionine; Glycylphenylalanine; Glycylproline; Glycyl-L-tyrosine; Guanine; proton; Water; Hydrogen sulfide; Hg2+; L-histidine; Hypoxanthine; L-isoleucine; potassium; Kestose (2 fru, 1 glc inulin-type fructo-oligosaccharide); Kestopentaose (4 fru, 1 glc inulin-type fructo-oligosaccharide); Kestotetraose (3 fru, 1 glc inulin-type fructo-oligosaccharide); D-lactate; L-lactate; Lactose; L-leucine; L-lysine; L-malate; Maltose; Maltohexaose; maltotriose; D-Mannose; D-Methionine; L-methionine; L-methionyl-L-alanine; L-methionine-R-sulfoxide; L-Methionine Sulfoxide; magnesium; Mn2+; D-Mannitol; Menaquinone 7; Menaquinone 8; Sodium; Nicotinate; Ammonium; Nitrite; Nitrate; O2; octadecanoate (n-C18:0); Ornithine; Lead; L-phenylalanine; Protoheme; hydrogenphosphate; (R)-Pantothenate; Diphosphate; L-proline; Putrescine; Pyridoxamine; Pyridoxal; Pyridoxine; Pyruvate; Ubiquinone-8; D-ribose; Riboflavin; Salicin; D-glucitol; L-serine; sulfate; Spermidine; Succinate; Sucrose; 5,6,7,8-Tetrahydrofolate; Thiamin; L-threonine; trimethylamine; Trimethylamine N-oxide; Trehalose; L-tryptophan; Tyramine; L-tyrosine; uracil; Urea; L-valine; Xanthine.

Boundary reactions, extracellular space, both ways: Zinc.

Genes: ERR2221234.contigs.RAST.CDS.881, ERR2221234.contigs.RAST.CDS.2042, ERR2221234.contigs.RAST.CDS.2053, ERR2221234.contigs.RAST.CDS.1238, ERR2221234.contigs.RAST.CDS.2041, ERR2221234.contigs.RAST.CDS.2776, ERR2221234.contigs.RAST.CDS.1275, ERR2221234.contigs.RAST.CDS.388, ERR2221234.contigs.RAST.CDS.2005, ERR2221234.contigs.RAST.CDS.268, ERR2221234.contigs.RAST.CDS.1884, ERR2221234.contigs.RAST.CDS.2250, ERR2221234.contigs.RAST.CDS.382, ERR2221234.contigs.RAST.CDS.2121, ERR2221234.contigs.RAST.CDS.2231, ERR2221234.contigs.RAST.CDS.2120, ERR2221234.contigs.RAST.CDS.385, ERR2221234.contigs.RAST.CDS.386, ERR2221234.contigs.RAST.CDS.506, ERR2221234.contigs.RAST.CDS.381, ERR2221234.contigs.RAST.CDS.1572, ERR2221234.contigs.RAST.CDS.742, ERR2221234.contigs.RAST.CDS.2152, ERR2221234.contigs.RAST.CDS.1274, ERR2221234.contigs.RAST.CDS.1921, ERR2221234.contigs.RAST.CDS.515, ERR2221234.contigs.RAST.CDS.651, ERR2221234.contigs.RAST.CDS.387, ERR2221234.contigs.RAST.CDS.1079, ERR2221234.contigs.RAST.CDS.1675, ERR2221234.contigs.RAST.CDS.1200, ERR2221234.contigs.RAST.CDS.1922, ERR2221234.contigs.RAST.CDS.1092, ERR2221234.contigs.RAST.CDS.243, ERR2221234.contigs.RAST.CDS.1102, ERR2221234.contigs.RAST.CDS.1412, ERR2221234.contigs.RAST.CDS.1094, ERR2221234.contigs.RAST.CDS.508, ERR2221234.contigs.RAST.CDS.1095, ERR2221234.contigs.RAST.CDS.289, ERR2221234.contigs.RAST.CDS.245, ERR2221234.contigs.RAST.CDS.2199, ERR2221234.contigs.RAST.CDS.2412, ERR2221234.contigs.RAST.CDS.1361, ERR2221234.contigs.RAST.CDS.2736, ERR2221234.contigs.RAST.CDS.1234, ERR2221234.contigs.RAST.CDS.1088, ERR2221234.contigs.RAST.CDS.2673, ERR2221234.contigs.RAST.CDS.1072, ERR2221234.contigs.RAST.CDS.1042, ERR2221234.contigs.RAST.CDS.1090, ERR2221234.contigs.RAST.CDS.1466, ERR2221234.contigs.RAST.CDS.1037, ERR2221234.contigs.RAST.CDS.1093, ERR2221234.contigs.RAST.CDS.1081, ERR2221234.contigs.RAST.CDS.653, ERR2221234.contigs.RAST.CDS.1863, ERR2221234.contigs.RAST.CDS.1069, ERR2221234.contigs.RAST.CDS.1091, ERR2221234.contigs.RAST.CDS.308, ERR2221234.contigs.RAST.CDS.1086, ERR2221234.contigs.RAST.CDS.1913, ERR2221234.contigs.RAST.CDS.418, ERR2221234.contigs.RAST.CDS.1084, ERR2221234.contigs.RAST.CDS.2371, ERR2221234.contigs.RAST.CDS.1271, ERR2221234.contigs.RAST.CDS.2185, ERR2221234.contigs.RAST.CDS.1272, ERR2221234.contigs.RAST.CDS.1103, ERR2221234.contigs.RAST.CDS.2186, ERR2221234.contigs.RAST.CDS.1071, ERR2221234.contigs.RAST.CDS.1077, ERR2221234.contigs.RAST.CDS.1270, ERR2221234.contigs.RAST.CDS.709, ERR2221234.contigs.RAST.CDS.1085, ERR2221234.contigs.RAST.CDS.2672, ERR2221234.contigs.RAST.CDS.1078, ERR2221234.contigs.RAST.CDS.1198, ERR2221234.contigs.RAST.CDS.1928, ERR2221234.contigs.RAST.CDS.2187, ERR2221234.contigs.RAST.CDS.1073, ERR2221234.contigs.RAST.CDS.389, ERR2221234.contigs.RAST.CDS.2340, ERR2221234.contigs.RAST.CDS.309, ERR2221234.contigs.RAST.CDS.710, ERR2221234.contigs.RAST.CDS.288, ERR2221234.contigs.RAST.CDS.1083, ERR2221234.contigs.RAST.CDS.1080, ERR2221234.contigs.RAST.CDS.1711, ERR2221234.contigs.RAST.CDS.1968, ERR2221234.contigs.RAST.CDS.391, ERR2221234.contigs.RAST.CDS.1089, ERR2221234.contigs.RAST.CDS.2345, ERR2221234.contigs.RAST.CDS.380, ERR2221234.contigs.RAST.CDS.1411, ERR2221234.contigs.RAST.CDS.1887, ERR2221234.contigs.RAST.CDS.617, ERR2221234.contigs.RAST.CDS.1097, ERR2221234.contigs.RAST.CDS.1082, ERR2221234.contigs.RAST.CDS.1953, ERR2221234.contigs.RAST.CDS.1096, ERR2221234.contigs.RAST.CDS.1149, ERR2221234.contigs.RAST.CDS.175, ERR2221234.contigs.RAST.CDS.695, ERR2221234.contigs.RAST.CDS.1087, ERR2221234.contigs.RAST.CDS.559, ERR2221234.contigs.RAST.CDS.314, ERR2221234.contigs.RAST.CDS.882, ERR2221234.contigs.RAST.CDS.2735, ERR2221234.contigs.RAST.CDS.2775, ERR2221234.contigs.RAST.CDS.1070, ERR2221234.contigs.RAST.CDS.1562, ERR2221234.contigs.RAST.CDS.379, ERR2221234.contigs.RAST.CDS.2060, ERR2221234.contigs.RAST.CDS.315, ERR2221234.contigs.RAST.CDS.1489, ERR2221234.contigs.RAST.CDS.1488